Glycolysis in Rothia koreensis

Class: Carbohydrate degradation. Proteins placed by automatic annotation (unreviewed entries).

Sub-pathway: D-glyceraldehyde 3-phosphate and glycerone phosphate from D-glucose
Step 2 of 4: glucose-6-phosphate isomerase (EC 5.3.1.9). Genes: pgi (GMA10_01765, A0A7K1LFK4)
  alpha-D-glucose 6-phosphate = beta-D-fructose 6-phosphate [RHEA:11816]
Step 3 of 4: 6-phosphofructokinase (EC 2.7.1.11). Genes: pfkA (GMA10_00610, A0A7K1LEY2)
  beta-D-fructose 6-phosphate + ATP = beta-D-fructose 1,6-bisphosphate + ADP + H(+) [RHEA:16109]
Step 4 of 4: fructose-bisphosphate aldolase (EC 4.1.2.13). Genes: fbaA (GMA10_12020, A0A7M3SVW0)
  beta-D-fructose 1,6-bisphosphate = D-glyceraldehyde 3-phosphate + dihydroxyacetone phosphate [RHEA:14729]

Sub-pathway: D-glyceraldehyde 3-phosphate from glycerone phosphate
Step 1 of 1: triose-phosphate isomerase (EC 5.3.1.1). Genes: tpiA (GMA10_03470, A0A7K1LH61), GMA10_11220 (A0A7K1LL44)
  D-glyceraldehyde 3-phosphate = dihydroxyacetone phosphate [RHEA:18585]

Sub-pathway: pyruvate from D-glyceraldehyde 3-phosphate
Step 2 of 5: phosphoglycerate kinase (EC 2.7.2.3). Genes: pgk (GMA10_03465, A0A7K1LGG4)
  (2R)-3-phosphoglycerate + ATP = (2R)-3-phospho-glyceroyl phosphate + ADP [RHEA:14801]
Step 3 of 5: phosphoglycerate mutase (2,3-diphosphoglycerate-dependent) (EC 5.4.2.11); phosphoglycerate mutase (2,3-diphosphoglycerate-independent) (EC 5.4.2.12). Genes: gpmA (GMA10_04920, A0A7K1LHD4)
  (2R)-2-phosphoglycerate = (2R)-3-phosphoglycerate [RHEA:15901]
Step 4 of 5: phosphopyruvate hydratase (EC 4.2.1.11). Genes: eno (GMA10_06805, A0A7K1LIQ4)
  (2R)-2-phosphoglycerate = phosphoenolpyruvate + H2O [RHEA:10164]
Step 5 of 5: pyruvate kinase (EC 2.7.1.40). Genes: pyk (GMA10_05855, A0A7K1LHR5)
  pyruvate + ATP = phosphoenolpyruvate + ADP + H(+) [RHEA:18157]
